Organism: Marinobacterium aestuarii. Proteins placed by automatic annotation (unreviewed entries).

Sub-pathway: (S)-dihydroorotate from bicarbonate
Step 1 of 3: carbamoyl-phosphate synthase (glutamine-hydrolyzing) (EC 6.3.5.5); glutaminase (EC 3.5.1.2). Genes: carA (A8C75_22320, A0A1A9F5D6)
  hydrogencarbonate + L-glutamine + 2 ATP + H2O = carbamoyl phosphate + L-glutamate + 2 ADP + phosphate + 2 H(+) [RHEA:18633]
  L-glutamine + H2O = L-glutamate + NH4(+) [RHEA:15889]
Step 1 of 3: carbamoyl-phosphate synthase (glutamine-hydrolyzing) (EC 6.3.5.5); carbamoyl-phosphate synthase (ammonia) (EC 6.3.4.16). Genes: carB (A8C75_22315, A0A1A9F4E1)
  hydrogencarbonate + L-glutamine + 2 ATP + H2O = carbamoyl phosphate + L-glutamate + 2 ADP + phosphate + 2 H(+) [RHEA:18633]
  hydrogencarbonate + NH4(+) + 2 ATP = carbamoyl phosphate + 2 ADP + phosphate + 2 H(+) [RHEA:18029]
Step 2 of 3: aspartate carbamoyltransferase (EC 2.1.3.2). Genes: pyrB (A8C75_01450, A0A1A9ETL9)
  carbamoyl phosphate + L-aspartate = N-carbamoyl-L-aspartate + phosphate + H(+) [RHEA:20013]
Step 3 of 3: dihydroorotase (EC 3.5.2.3). Genes: pyrC (A8C75_12275, A0A1A9EZT6)
  (S)-dihydroorotate + H2O = N-carbamoyl-L-aspartate + H(+) [RHEA:24296]

Sub-pathway: orotate from (S)-dihydroorotate (quinone route)
Step 1 of 1: dihydroorotate dehydrogenase (quinone) (EC 1.3.5.2). Genes: pyrD (A8C75_07465, A0A1A9EWZ8)
  (S)-dihydroorotate + a quinone = orotate + a quinol [RHEA:30187]

Sub-pathway: UMP from orotate
Step 1 of 2: orotate phosphoribosyltransferase (EC 2.4.2.10). Genes: pyrE (A8C75_22000, A0A1A9F556)
  orotidine 5'-phosphate + diphosphate = orotate + 5-phospho-alpha-D-ribose 1-diphosphate [RHEA:10380]
Step 2 of 2: orotidine-5'-phosphate decarboxylase (EC 4.1.1.23). Genes: pyrF (A8C75_05040, A0A1A9EVS9)
  orotidine 5'-phosphate + H(+) = UMP + CO2 [RHEA:11596]

Pathway: UMP biosynthesis via de novo pathway (pyrimidine metabolism) in Marinobacterium aestuarii.
